A KEGG organism pathway
Organism: Candidatus Nitrosopumilus koreensis (Prokaryotes > Archaea > Nitrososphaerota > Nitrosopumilus)
Projected from a reference pathway through KEGG orthologs, so not all of it need apply to this organism.

[Reaction sequence 1]
1. Oxaloacetate + Acetyl-CoA <=> Citrate. Citrate + CoA <=> Acetyl-CoA + H2O + Oxaloacetate (R00351, EC 2.3.3.5). Catalysed by 2-methylcitrate synthase: NKOR_06540.
2. Citrate <=> Isocitrate. Citrate <=> cis-Aconitate + H2O (R01325, EC 4.2.1.3). Catalysed by aconitate hydratase A / 2-methylisocitrate dehydratase: NKOR_08045. Then: Isocitrate <=> cis-Aconitate + H2O (R01900, EC 4.2.1.3). Catalysed by aconitate hydratase A / 2-methylisocitrate dehydratase: NKOR_08045. Alternatively: Citrate <=> Isocitrate (R01324, EC 4.2.1.3). Catalysed by aconitate hydratase A / 2-methylisocitrate dehydratase: NKOR_08045.
3. Isocitrate <=> 2-Oxoglutarate. Isocitrate + NAD+ <=> 2-Oxoglutarate + CO2 + NADH + H+ (R00709, EC 1.1.1.41). Catalysed by isocitrate dehydrogenase (NAD+): NKOR_07655.

[Reaction sequence 2 (genes listed for only part of it)]
1. Acetyl-CoA + Oxaloacetate <=> Citrate. Reaction R00351 (NKOR_06540), as in step 1 of reaction sequence 1.
2. Citrate <=> Isocitrate. Reaction R01325 (NKOR_08045), as in step 2 of reaction sequence 1. Then: Reaction R01900 (NKOR_08045), as in step 2 of reaction sequence 1. Alternatively: Reaction R01324 (NKOR_08045), as in step 2 of reaction sequence 1.
3. Isocitrate <=> 2-Oxoglutarate. Reaction R00709 (NKOR_07655), as in step 3 of reaction sequence 1.
4. 2-Oxoglutarate + Enzyme N6-(lipoyl)lysine => [Dihydrolipoyllysine-residue succinyltransferase] S-succinyldihydrolipoyllysine. Reaction R00621 then R03316 or R01700. No gene is listed for this step.
5. [Dihydrolipoyllysine-residue succinyltransferase] S-succinyldihydrolipoyllysine <=> Succinyl-CoA + Enzyme N6-(dihydrolipoyl)lysine. Reaction R02570. No gene is listed for this step.
6. Enzyme N6-(dihydrolipoyl)lysine <=> Enzyme N6-(lipoyl)lysine. Reaction R07618. No gene is listed for this step.
* Alternative to steps 4-5: 2-Oxoglutarate <=> Succinyl-CoA. 2 Reduced ferredoxin + Succinyl-CoA + CO2 + 2 H+ <=> 2 Oxidized ferredoxin + 2-Oxoglutarate + CoA (R01197, EC 1.2.7.11, 1.2.7.3). Catalysed by 2-oxoglutarate/2-oxoacid ferredoxin oxidoreductase subunit alpha: NKOR_02055; 2-oxoglutarate/2-oxoacid ferredoxin oxidoreductase subunit beta: NKOR_02060.
7. Succinyl-CoA <=> Succinate. ATP + Succinate + CoA <=> ADP + Orthophosphate + Succinyl-CoA (R00405, EC 6.2.1.5). Catalysed by succinyl-CoA synthetase alpha subunit: NKOR_06685; succinyl-CoA synthetase beta subunit: NKOR_06680.
8. Succinate <=> Fumarate. Quinone + Succinate <=> Hydroquinone + Fumarate (R02164, EC 1.3.5.1). Catalysed by succinate dehydrogenase flavoprotein subunit: NKOR_01135; succinate dehydrogenase iron-sulfur subunit: NKOR_01150; succinate dehydrogenase cytochrome b subunit: NKOR_01140; succinate dehydrogenase membrane anchor subunit: NKOR_01145.
9. Fumarate <=> (S)-Malate. Reaction R01082. No gene is listed for this step.
10. (S)-Malate <=> Oxaloacetate. (S)-Malate + NAD+ <=> Oxaloacetate + NADH + H+ (R00342, EC 1.1.1.37). Catalysed by malate dehydrogenase: NKOR_01540, NKOR_03485.

[Further reactions]
* Pyruvate <=> Acetyl-CoA. 2 Reduced ferredoxin + Acetyl-CoA + CO2 + 2 H+ <=> 2 Oxidized ferredoxin + Pyruvate + CoA (R01196, EC 1.2.7.11). Catalysed by 2-oxoglutarate/2-oxoacid ferredoxin oxidoreductase subunit alpha: NKOR_02055; 2-oxoglutarate/2-oxoacid ferredoxin oxidoreductase subunit beta: NKOR_02060.
* Oxaloacetate => Phosphoenolpyruvate. ATP + Oxaloacetate <=> ADP + Phosphoenolpyruvate + CO2 (R00341, EC 4.1.1.49). Catalysed by phosphoenolpyruvate carboxykinase (ATP): NKOR_01930.

This pathway is Citrate cycle (TCA cycle) - Candidatus Nitrosopumilus koreensis.
KEGG pathway nkr00020
Class: Metabolism > Carbohydrate metabolism

[Modules complete in this genome]
* Citrate cycle, first carbon oxidation, oxaloacetate => 2-oxoglutarate (M00010)
* Gluconeogenesis, oxaloacetate => fructose-6P (M00003)
